Organism: Chenopodium quinoa
Source: MapMan bin assignment (PLAZA 5.0)

Genes assigned to this bin (2):
- AUR62040659
- LOC110706954 (uncharacterized LOC110706954)

MapMan bin: Cellular respiration > oxidative phosphorylation > NADH dehydrogenase complex > non-core modules > beta subcomplex > component NDUFB1
Identifier: 2.4.1.4.2.1
Parent bin: Cellular respiration > oxidative phosphorylation > NADH dehydrogenase complex > non-core modules > beta subcomplex
